Secondary metabolism

Organism: Brachypodium distachyon
Source: Plant Reactome R-BDI-2744344; GO: secondary metabolite biosynthetic process (GO:0044550)

Inferred computationally, by protein orthology, from the curated rice pathway; names of forms and residue numbers follow that pathway's proteins.

Part of: Metabolism and regulation
Child pathways:
- 13-LOX and 13-HPL pathway
- Carotenoid biosynthesis
- Coumarin biosynthesis (via 2-coumarate)
- Divinyl ether biosynthesis II (13-LOX)
- Ent-kaurene biosynthesis
- Flavonoid biosynthesis
- Galactosylcyclitol biosynthesis
- Geranylgeranyldiphosphate biosynthesis II (plastidic)
- Hydroxycinnamic acid serotonin amides biosynthesis
- Kievitone biosynthesis
- Lactucaxanthin biosynthesis
- Leucodelphinidin biosynthesis
- Leucopelargonidin and leucocyanidin biosynthesis
- Linear furanocoumarin biosynthesis
- Lycopene catabolism
- Mevalonate pathway
- Monoterpene biosynthesis
- Myo-inositol biosynthesis
- Oleoresin monoterpene volatiles biosynthesis
- Oryzalide A biosynthesis
- Phaseic acid biosynthesis
- Phenylpropanoid biosynthesis, initial reactions
- Phenylpropanoid biosynthesis
- Phytic acid biosynthesis
- Phytyl-PP biosynthesis
- Pinobanksin biosynthesis
- Polyisoprenoid biosynthesis
- Salicylate biosynthesis
- Secologanin and strictosidine biosynthesis
- Sterol biosynthesis
- Suberin biosynthesis
- Tricin biosynthesis
- UDP-N-acetylgalactosamine biosynthesis
- Wighteone and luteone biosynthesis

Members (sub-pathways included) (148): BRADI_1g17884v3, BRADI_1g55514v3, BRADI_1g56532v3, BRADI_1g58511v3, BRADI_1g59053v3, BRADI_1g59340v3, BRADI_1g67393v3, BRADI_1g76020v3, BRADI_2g25285v3, BRADI_3g60400v3, BRADI_4g06263v3, BRADI_4g14153v3, BRADI_4g14156v3, BRADI_4g26430v3, BRADI_4g40371v3, BRADI_4g40936v3, CAD5, LOC100820840, LOC100821527, LOC100821646, LOC100821730, LOC100821944, LOC100822502, LOC100822828, LOC100823103, LOC100823527, LOC100823612, LOC100823638, LOC100823768, LOC100823956, LOC100824090, LOC100824360, LOC100824609, LOC100824610, LOC100824952, LOC100825049, LOC100825198, LOC100825967, LOC100826152, LOC100826224, LOC100826270, LOC100826415, LOC100826583, LOC100826864, LOC100826883, LOC100827815, LOC100828238, LOC100828892, LOC100828920, LOC100828970, LOC100829163, LOC100829317, LOC100829619, LOC100829639, LOC100829851, LOC100829928, LOC100829969, LOC100830157, LOC100830456, LOC100830501, LOC100830567, LOC100831012, LOC100831197, LOC100831386, LOC100831520, LOC100831660, LOC100832473, LOC100832496, LOC100832681, LOC100832738, LOC100832776, LOC100832786, LOC100832790, LOC100833004, LOC100833073, LOC100833161, LOC100833404, LOC100833411, LOC100833475, LOC100833712, LOC100833782, LOC100833811, LOC100833848, LOC100834159, LOC100834229, LOC100834471, LOC100834600, LOC100834794, LOC100834798, LOC100834808, LOC100835024, LOC100835146, LOC100835175, LOC100835344, LOC100835531, LOC100836090, LOC100836123, LOC100836154, LOC100836254, LOC100836460, LOC100836583, LOC100836749, LOC100837016, LOC100837492, LOC100838055, LOC100838174, LOC100838319, LOC100838607, LOC100838679, LOC100839095, LOC100839236, LOC100839250, LOC100839314, LOC100839517, LOC100840140, LOC100840315, LOC100840327, LOC100840340, LOC100841149, LOC100841150, LOC100841267, LOC100841284, LOC100841298, LOC100841454, LOC100841669, LOC100842175, LOC100842290, LOC100842819, LOC100842940, LOC100843188, LOC100843545, LOC100843583, LOC100844024, LOC100844089, LOC100844148, LOC100844192, LOC100844617, LOC100844630, LOC100844692, LOC100845001, LOC100845294, LOC100845433, LOC100845653, LOC100846299, LOC100846544, LOC104583406, LOC104583450, LOC112271623